Peptidoglycan biosynthesis in Pseudomonas aeruginosa

Class: Cell wall biogenesis. Proteins placed by automatic annotation (unreviewed entries).

Member: UDP-N-acetylmuramoyl-L-alanyl-D-glutamate--2,6-diaminopimelate ligase (EC 6.3.2.13). Genes: murE (Q9EY49)
  UDP-N-acetyl-alpha-D-muramoyl-L-alanyl-D-glutamate + meso-2,6-diaminopimelate + ATP = UDP-N-acetyl-alpha-D-muramoyl-L-alanyl-gamma-D-glutamyl-meso-2,6-diaminopimelate + ADP + phosphate + H(+) [RHEA:23676]
Member: UDP-N-acetylmuramoyl-tripeptide--D-alanyl-D-alanine ligase (EC 6.3.2.10). Genes: murF (Q9EY48)
  D-alanyl-D-alanine + UDP-N-acetyl-alpha-D-muramoyl-L-alanyl-gamma-D-glutamyl-meso-2,6-diaminopimelate + ATP = UDP-N-acetyl-alpha-D-muramoyl-L-alanyl-gamma-D-glutamyl-meso-2,6-diaminopimeloyl-D-alanyl-D-alanine + ADP + phosphate + H(+) [RHEA:28374]
Other members. Genes: pbpB (ALP65_00912, Q51504), pbpC (Q51505), pbpA (CAZ10_26315, Q9X6V3)
